# Vesicle trafficking > post-Golgi trafficking > vesicle tethering > HOPS/CORVET tethering complexes > component VPS18

Organism: Prasinoderma coloniale
Source: MapMan bin assignment (PLAZA 5.0)

Genes assigned to this bin (1):
- PRCOL_00001544

Identifier: 22.3.4.9.3
Parent bin: Vesicle trafficking > post-Golgi trafficking > vesicle tethering > HOPS/CORVET tethering complexes
